Organism: Savagea serpentis. Proteins placed by automatic annotation (unreviewed entries).

Sub-pathway: GMP from XMP (L-Gln route)
Step 1 of 1: GMP synthase (glutamine-hydrolyzing) (EC 6.3.5.2). Genes: guaA (IRY55_12820, A0A8J7GC42)
  XMP + L-glutamine + ATP + H2O = GMP + L-glutamate + AMP + diphosphate + 2 H(+) [RHEA:11680]

Pathway: GMP biosynthesis (purine metabolism) in Savagea serpentis.
